Pathway: alpha-Linolenic acid metabolism - Kribbella soli
KEGG pathway ksl00592
Organism: Kribbella soli (Prokaryotes > Bacteria > Actinomycetota > Kribbella)
Derived from the reference map by orthology, which does not show that the pathway is active here.
Class: Metabolism > Lipid metabolism

## Reactions
- OPC8-CoA => trans-2-Enoyl-OPC8-CoA. OPC8-CoA + FAD <=> trans-2-Enoyl-OPC8-CoA + FADH2 (R07888, EC 1.3.3.6). Catalysed by acyl-CoA oxidase: OG809_08340.
- 3-Oxo-OPC8-CoA => OPC6-CoA. OPC6-CoA + Acetyl-CoA <=> CoA + 3-Oxo-OPC8-CoA (R07891, EC 2.3.1.16). Catalysed by acetyl-CoA acyltransferase: OG809_29295.
- OPC6-CoA => trans-2-Enoyl-OPC6-CoA. OPC6-CoA + FAD <=> trans-2-Enoyl-OPC6-CoA + FADH2 (R07892, EC 1.3.3.6). Catalysed by acyl-CoA oxidase: OG809_08340.
- 3-Oxo-OPC6-CoA => OPC4-CoA. OPC4-CoA + Acetyl-CoA <=> CoA + 3-Oxo-OPC6-CoA (R07895, EC 2.3.1.16). Catalysed by acetyl-CoA acyltransferase: OG809_29295.
- OPC4-CoA => trans-2-Enoyl-OPC4-CoA. OPC4-CoA + FAD <=> trans-2-Enoyl-OPC4-CoA + FADH2 (R07896, EC 1.3.3.6). Catalysed by acyl-CoA oxidase: OG809_08340.
- 3-Oxo-OPC4-CoA => (+)-7-Isojasmonic acid CoA. (+)-7-Isojasmonic acid CoA + Acetyl-CoA <=> CoA + 3-Oxo-OPC4-CoA (R07899, EC 2.3.1.16). Catalysed by acetyl-CoA acyltransferase: OG809_29295.

## Compounds on the reference map, across all species
Phosphatidylcholine; (9S,13S,15Z)-12-Oxophyto-10,15-dienoate; (9Z,15Z)-(13S)-12,13-Epoxyoctadeca-9,11,15-trienoic acid; (9S,13S,15Z)-12-Oxo-10,11-dihydrophyto-15-enoate; 13(S)-HPOT; (9Z,12Z,15Z)-Octadecatrienoic acid; (-)-Jasmonic acid; 3-Hexenol; Methyl jasmonate; Stearidonic acid; Traumatic acid; Traumatin; 3-Hexenal; 12-Oxo-9(Z)-dodecenoic acid; 13(S)-HOT; (+)-7-Isojasmonic acid; (+)-7-Isomethyljasmonate; Etherolenic acid; Colnelenic acid; 9(S)-HPOT; 9-Oxononanoic acid; 3,6-Nonadienal; 9,10-EOT; 10-OPDA; 9(S)-HOT; OPC8-CoA; trans-2-Enoyl-OPC8-CoA; 3-Oxo-OPC8-CoA; OPC6-CoA; trans-2-Enoyl-OPC6-CoA; 3-Oxo-OPC6-CoA; OPC4-CoA; trans-2-Enoyl-OPC4-CoA; 3-Oxo-OPC4-CoA; (+)-7-Isojasmonic acid CoA; 2(R)-HPOT; 2(R)-HOT; Heptadecatrienal; Norlinolenic acid; Volicitin; 17-Hydroxylinolenic acid; (3Z)-Hex-3-en-1-yl acetate; 9-Hydroxy-12-oxo-10(E),15(Z)-octadecadienoic acid; 9-Hydroxy-12-oxo-15(Z)-octadecenoic acid
